A KEGG organism pathway
Organism: Providencia lanzhouensis (Prokaryotes > Bacteria > Enterobacteria > Providencia)
Projected from a reference pathway through KEGG orthologs, so not all of it need apply to this organism.

Interactions and regulation (reference wiring, genes placed by orthology):
  ptsI activates ptsH by phosphorylation.
  ptsH activates crr, nagE, the complex of ACIH2S_16885 [malX] + crr, ACIH2S_04435 [scrA], the complex of murP + crr, the complex of ACIH2S_10495 [manZ] + ACIH2S_10490 [manY] + manX and the complex of ACIH2S_07850 [ulaA] + ACIH2S_00115 [ulaC]/ACIH2S_07860 [ulaC] + ACIH2S_00120 [ulaB]/ACIH2S_07855 [ulaB] by phosphorylation.
  crr is linked to D-Glucose 6-phosphate (relation type not given).
  The complex of ACIH2S_10495 [manZ] + ACIH2S_10490 [manY] + manX is linked to D-Mannose 6-phosphate (relation type not given).
  nagE is linked to N-Acetyl-D-glucosamine 6-phosphate (relation type not given).
  The complex of ACIH2S_16885 [malX] + crr is linked to Maltose 6'-phosphate/D-Glucose 6-phosphate (relation type not given).
  ACIH2S_04435 [scrA] is linked to Sucrose 6-phosphate (relation type not given).
  crr is linked to Arbutin 6-phosphate/Salicin 6-phosphate/6-Phospho-beta-D-glucosyl-(1,4)-D-glucose (relation type not given).
  The complex of murP + crr is linked to N-Acetylmuramic acid 6-phosphate (relation type not given).
  crr is linked to alpha,alpha'-Trehalose 6-phosphate (relation type not given).
  The complex of ACIH2S_07850 [ulaA] + ACIH2S_00115 [ulaC]/ACIH2S_07860 [ulaC] + ACIH2S_00120 [ulaB]/ACIH2S_07855 [ulaB] is linked to L-Ascorbate 6-phosphate (relation type not given).
  D-Glucose is linked to crr (relation type not given).
  D-Mannose is linked to the complex of ACIH2S_10495 [manZ] + ACIH2S_10490 [manY] + manX (relation type not given).
  fruK is linked to beta-D-Fructose 1,6-bisphosphate (relation type not given).
  N-Acetyl-D-glucosamine is linked to nagE (relation type not given).
  Maltose/D-Glucose is linked to the complex of ACIH2S_16885 [malX] + crr (relation type not given).
  ptsP activates npr by phosphorylation.
  npr activates ptsN by phosphorylation.
  Sucrose is linked to ACIH2S_04435 [scrA] (relation type not given).
  Arbutin/Salicin/Cellobiose is linked to crr (relation type not given).
  Nitrogen is linked to ptsN (relation type not given).
  alpha,alpha-Trehalose is linked to crr (relation type not given).
  N-Acetylmuramate is linked to the complex of murP + crr (relation type not given).
  Ascorbate is linked to the complex of ACIH2S_07850 [ulaA] + ACIH2S_00115 [ulaC]/ACIH2S_07860 [ulaC] + ACIH2S_00120 [ulaB]/ACIH2S_07855 [ulaB] (relation type not given).

Genes:
  ptsI (ACIH2S_12600): (GenBank) phosphoenolpyruvate-protein phosphotransferase PtsI [K08483; EC 2.7.3.9]
  ptsH (ACIH2S_12595): (GenBank) phosphocarrier protein Hpr [K02784]
  crr (ACIH2S_12605): (GenBank) PTS glucose transporter subunit IIA [K02777; EC 2.7.1.-]
  nagE (ACIH2S_05215): (GenBank) N-acetylglucosamine-specific PTS transporter subunit IIBC [K02804; EC 2.7.1.193]
  ACIH2S_16885: PTS transporter subunit EIIC [K02791; EC 2.7.1.199, 2.7.1.208]
  ACIH2S_04435: PTS transporter subunit EIIC [K02810; EC 2.7.1.211]
  murP (ACIH2S_01670): (GenBank) PTS N-acetylmuramic acid transporter subunit IIBC [K11192; EC 2.7.1.192]
  manX (ACIH2S_10485): (GenBank) PTS mannose transporter subunit IIAB [K02794; EC 2.7.1.191]
  ACIH2S_10490: PTS mannose/fructose/sorbose transporter subunit IIC [K02795]
  ACIH2S_10495: PTS mannose transporter subunit IID [K02796]
  ACIH2S_00115: PTS sugar transporter subunit IIA [K02821; EC 2.7.1.194]
  ACIH2S_07860: PTS sugar transporter subunit IIA [K02821; EC 2.7.1.194]
  ACIH2S_00120: PTS ascorbate-specific subunit IIBC [K02822; EC 2.7.1.194]
  ACIH2S_07855: PTS sugar transporter subunit IIB [K02822; EC 2.7.1.194]
  ACIH2S_07850: PTS ascorbate transporter subunit IIC [K03475]
  fruK (ACIH2S_11540): (GenBank) 1-phosphofructokinase [K00882; EC 2.7.1.56]
  ptsP (ACIH2S_15595): (GenBank) phosphoenolpyruvate--protein phosphotransferase [K08484; EC 2.7.3.9]
  npr (ACIH2S_16260): (GenBank) PTS phosphocarrier protein NPr [K08485]
  ptsN (ACIH2S_16250): (GenBank) PTS IIA-like nitrogen regulatory protein PtsN [K02806; EC 2.7.1.-]

This pathway is Phosphotransferase system (PTS) - Providencia lanzhouensis.
KEGG pathway plaz02060
Class: Environmental Information Processing > Membrane transport
